Fatty acid beta-oxidation in Photorhabdus temperata J3

Class: Lipid metabolism. Proteins placed by automatic annotation (unreviewed entries).

Member: enoyl-CoA hydratase (EC 4.2.1.17); 3-hydroxyacyl-CoA dehydrogenase (EC 1.1.1.35); 3-hydroxybutyryl-CoA epimerase (EC 5.1.2.3). Genes: fadJ (O185_16770, U7QVU3)
  a (3S)-3-hydroxyacyl-CoA = a (2E)-enoyl-CoA + H2O [RHEA:16105]
  a (3S)-3-hydroxyacyl-CoA + NAD(+) = a 3-oxoacyl-CoA + NADH + H(+) [RHEA:22432]
  a 4-saturated-(3S)-3-hydroxyacyl-CoA = a (3E)-enoyl-CoA + H2O [RHEA:20724]
  (3S)-3-hydroxybutanoyl-CoA = (3R)-3-hydroxybutanoyl-CoA [RHEA:21760]
Member: enoyl-CoA hydratase (EC 4.2.1.17); 3-hydroxyacyl-CoA dehydrogenase (EC 1.1.1.35); 3-hydroxybutyryl-CoA epimerase (EC 5.1.2.3); Delta(3)-Delta(2)-enoyl-CoA isomerase (EC 5.3.3.8). Genes: fadB (O185_10725, U7R0V5)
  a (3S)-3-hydroxyacyl-CoA = a (2E)-enoyl-CoA + H2O [RHEA:16105]
  a (3S)-3-hydroxyacyl-CoA + NAD(+) = a 3-oxoacyl-CoA + NADH + H(+) [RHEA:22432]
  a 4-saturated-(3S)-3-hydroxyacyl-CoA = a (3E)-enoyl-CoA + H2O [RHEA:20724]
  (3S)-3-hydroxybutanoyl-CoA = (3R)-3-hydroxybutanoyl-CoA [RHEA:21760]
  a (3E)-enoyl-CoA = a 4-saturated (2E)-enoyl-CoA [RHEA:45228]
  a (3Z)-enoyl-CoA = a 4-saturated (2E)-enoyl-CoA [RHEA:45900]
Member: long-chain-acyl-CoA dehydrogenase (EC 1.3.8.8); medium-chain acyl-CoA dehydrogenase (EC 1.3.8.7). Genes: fadE (O185_13780, U7QZJ6)
  a long-chain 2,3-saturated fatty acyl-CoA + oxidized [electron-transfer flavoprotein] + H(+) = a long-chain (2E)-enoyl-CoA + reduced [electron-transfer flavoprotein] [RHEA:17721]
  a medium-chain 2,3-saturated fatty acyl-CoA + oxidized [electron-transfer flavoprotein] + H(+) = a medium-chain (2E)-enoyl-CoA + reduced [electron-transfer flavoprotein] [RHEA:14477]
Member: acetyl-CoA C-acyltransferase (EC 2.3.1.16). Genes: fadI (O185_16775, U7QVG2), fadA (O185_10720, U7QYG3)
  an acyl-CoA + acetyl-CoA = a 3-oxoacyl-CoA + CoA [RHEA:21564]
Other members. Genes: O185_18080 (U7QUQ7)
